One subsystem of KBase model GCF_001010805.1, a genome-scale metabolic model of Spongiibacter sp. IMCC21906: 3 reactions and 13 genes.
The model file names no subsystems; reactions are grouped by the subsystem or pathway that their identifiers have in BiGG, VMH, KEGG or MetaCyc, so a group may be only a fragment of its pathway.

- ATP + Glycerol ⇌ ADP + H+ + Glycerol-3-phosphate in the cytosol. ATP:glycerol 3-phosphotransferase (EC 2.7.1.30), encoded by IMCC21906_RS08965. KEGG R00847.
- NAD + Glycerol ⇌ NADH + H+ + D-Glyceraldehyde in the cytosol. Glycerol:NAD+ oxidoreductase (EC 1.1.1.-, 1.1.1.1, 1.1.1.21), encoded by IMCC21906_RS03640 and IMCC21906_RS05375 and IMCC21906_RS16370 and IMCC21906_RS12615 and IMCC21906_RS13830 and IMCC21906_RS10370 and IMCC21906_RS01000. KEGG R01036.
- H2O + NAD + D-Glyceraldehyde → NADH + 2 H+ + Glycerate in the cytosol. D-Glyceraldehyde:NAD+ oxidoreductase (EC 1.2.1.3), encoded by IMCC21906_RS13220 and IMCC21906_RS01910 and IMCC21906_RS03025 and IMCC21906_RS13520 and IMCC21906_RS12610. KEGG R01752.

Genes: IMCC21906_RS08965, IMCC21906_RS03640, IMCC21906_RS05375, IMCC21906_RS16370, IMCC21906_RS12615, IMCC21906_RS13830, IMCC21906_RS10370, IMCC21906_RS01000, IMCC21906_RS13220, IMCC21906_RS01910, IMCC21906_RS03025, IMCC21906_RS13520, IMCC21906_RS12610

Subsystem: Glycerolipid metabolism